Pentose phosphate pathway in Onishia taeanensis

Class: Carbohydrate degradation. Proteins placed by automatic annotation (unreviewed entries).

Sub-pathway: D-ribose 5-phosphate from D-ribulose 5-phosphate (non-oxidative stage)
Step 1 of 1: ribose-5-phosphate isomerase (EC 5.3.1.6). Genes: rpiA (SAMN05216571_105114, A0A1G7RYT1)
  aldehydo-D-ribose 5-phosphate = D-ribulose 5-phosphate [RHEA:14657]

Sub-pathway: D-glyceraldehyde 3-phosphate and beta-D-fructose 6-phosphate from D-ribose 5-phosphate and D-xylulose 5-phosphate (non-oxidative stage)
Step 2 of 3: transaldolase (EC 2.2.1.2). Genes: tal (SAMN05216571_104306, A0A1G7RJS9), tal (SAMN05216571_11381, A0A1G7UAV7)
  D-sedoheptulose 7-phosphate + D-glyceraldehyde 3-phosphate = D-erythrose 4-phosphate + beta-D-fructose 6-phosphate [RHEA:17053]

Sub-pathway: D-ribulose 5-phosphate from D-glucose 6-phosphate (oxidative stage)
Step 1 of 3: glucose-6-phosphate dehydrogenase (NADP(+)) (EC 1.1.1.49); glucose-6-phosphate dehydrogenase [NAD(P)(+)] (EC 1.1.1.363). Genes: zwf (SAMN05216571_101106, A0A1G7MZ11)
  D-glucose 6-phosphate + NADP(+) = 6-phospho-D-glucono-1,5-lactone + NADPH + H(+) [RHEA:15841]
Step 2 of 3: 6-phosphogluconolactonase (EC 3.1.1.31). Genes: pgl (SAMN05216571_101107, A0A1G7MX95)
  6-phospho-D-glucono-1,5-lactone + H2O = 6-phospho-D-gluconate + H(+) [RHEA:12556]
